Organism: Aristophania vespae DM15PD, genome GCF_022459015.1 (Alphaproteobacteria); 2 of 4 orthologous groups of one pathway present.

- ProC, Pyrroline-5-carboxylate reductase (COG0345; EC 1.5.1.2): DM15PD_RS05465 (WP_201740043.1, 270 aa)
- OCDMu, Ornithine cyclodeaminase (COG2423; EC 4.3.1.12): DM15PD_RS07670 (WP_272915549.1, 307 aa)
Not found in this genome: ProB (COG0263), ProA (COG0014)

Pathway or system: Proline biosynthesis.
